L-leucine biosynthesis in Streptomyces scopuliridis RB72

Class: Amino-acid biosynthesis. Proteins placed by automatic annotation (unreviewed entries).

Sub-pathway: L-leucine from 3-methyl-2-oxobutanoate
Step 1 of 4: 2-isopropylmalate synthase (EC 2.3.3.13). Genes: leuA (Y717_10960, A0A2T7SNV8)
  3-methyl-2-oxobutanoate + acetyl-CoA + H2O = (2S)-2-isopropylmalate + CoA + H(+) [RHEA:21524]
Step 2 of 4: 3-isopropylmalate dehydratase (EC 4.2.1.33). Genes: leuD (Y717_20790, A0A2T7T728), leuC (Y717_20785, A0A2T7T749)
  (2R,3S)-3-isopropylmalate = (2S)-2-isopropylmalate [RHEA:32287]
Step 3 of 4: 3-isopropylmalate dehydrogenase (EC 1.1.1.85). Genes: leuB (Y717_15990, A0A2T7TEL4)
  (2R,3S)-3-isopropylmalate + NAD(+) = 4-methyl-2-oxopentanoate + CO2 + NADH [RHEA:32271]
Step 4 of 4: branched-chain-amino-acid transaminase (EC 2.6.1.42). Genes: Y717_15985 (A0A2T7TEK9)
  L-valine + 2-oxoglutarate = 3-methyl-2-oxobutanoate + L-glutamate [RHEA:24813]
  L-leucine + 2-oxoglutarate = 4-methyl-2-oxopentanoate + L-glutamate [RHEA:18321]
  L-isoleucine + 2-oxoglutarate = (S)-3-methyl-2-oxopentanoate + L-glutamate [RHEA:24801]
